Molybdopterin biosynthesis in Pelodiscus sinensis

Class: Cofactor biosynthesis. Proteins placed by automatic annotation (unreviewed entries).

Member: molybdopterin synthase (EC 2.8.1.12). Genes: MOCS2 (K7FNA7)
  2 [molybdopterin-synthase sulfur-carrier protein]-C-terminal-Gly-aminoethanethioate + cyclic pyranopterin phosphate + H2O = molybdopterin + 2 [molybdopterin-synthase sulfur-carrier protein]-C-terminal Gly-Gly + 2 H(+) [RHEA:26333]
Member: molybdopterin molybdotransferase (EC 2.10.1.1); molybdopterin adenylyltransferase (EC 2.7.7.75). Genes: ENSPSIG00000016624.1 (K7GEW0)
  adenylyl-molybdopterin + molybdate = Mo-molybdopterin + AMP + H(+) [RHEA:35047]
  molybdopterin + ATP + H(+) = adenylyl-molybdopterin + diphosphate [RHEA:31331]
Member: molybdopterin-synthase adenylyltransferase (EC 2.7.7.80); molybdopterin synthase sulfurtransferase (EC 2.8.1.11). Genes: MOCS3 (K7G8D4)
  [molybdopterin-synthase sulfur-carrier protein]-C-terminal Gly-Gly + ATP + H(+) = [molybdopterin-synthase sulfur-carrier protein]-C-terminal Gly-Gly-AMP + diphosphate [RHEA:43616]
  [molybdopterin-synthase sulfur-carrier protein]-C-terminal Gly-Gly-AMP + S-sulfanyl-L-cysteinyl-[cysteine desulfurase] + AH2 = [molybdopterin-synthase sulfur-carrier protein]-C-terminal-Gly-aminoethanethioate + L-cysteinyl-[cysteine desulfurase] + A + AMP + 2 H(+) [RHEA:48612]
Member: cyclic pyranopterin monophosphate synthase (EC 4.6.1.17); GTP 3',8-cyclase (EC 4.1.99.22). Genes: MOCS1 (K7GFA3)
  (8S)-3',8-cyclo-7,8-dihydroguanosine 5'-triphosphate = cyclic pyranopterin phosphate + diphosphate [RHEA:49580]
  GTP + AH2 + S-adenosyl-L-methionine = (8S)-3',8-cyclo-7,8-dihydroguanosine 5'-triphosphate + 5'-deoxyadenosine + L-methionine + A + H(+) [RHEA:49576]
